A KEGG organism pathway
Organism: Gavialis gangeticus (Gharial) (Eukaryotes > Animals > Reptiles > Crocodylia)
Genes are placed on KEGG's reference pathway by orthology. The organism may not use every step.

Reaction sequence 1:
1. GTP => Formamidopyrimidine nucleoside triphosphate. GTP + H2O <=> Formamidopyrimidine nucleoside triphosphate (R00428, EC 3.5.4.16). Catalysed by GTP cyclohydrolase IA: 109296767, GCH1 (109298312).
2. Formamidopyrimidine nucleoside triphosphate => 2,5-Diaminopyrimidine nucleoside triphosphate. Formamidopyrimidine nucleoside triphosphate + H2O <=> 2,5-Diaminopyrimidine nucleoside triphosphate + Formate (R05046, EC 3.5.4.16). Catalysed by GTP cyclohydrolase IA: 109296767, GCH1.
3. 2,5-Diaminopyrimidine nucleoside triphosphate <=> 2,5-Diamino-6-(5'-triphosphoryl-3',4'-trihydroxy-2'-oxopentyl)-amino-4-oxopyrimidine (R05048, EC 3.5.4.16). Catalysed by GTP cyclohydrolase IA: 109296767, GCH1.
4. 2,5-Diamino-6-(5'-triphosphoryl-3',4'-trihydroxy-2'-oxopentyl)-amino-4-oxopyrimidine => 7,8-Dihydroneopterin 3'-triphosphate. 7,8-Dihydroneopterin 3'-triphosphate + H2O <=> 2,5-Diamino-6-(5'-triphosphoryl-3',4'-trihydroxy-2'-oxopentyl)-amino-4-oxopyrimidine (R04639, EC 3.5.4.16). Catalysed by GTP cyclohydrolase IA: 109296767, GCH1.
5. 7,8-Dihydroneopterin 3'-triphosphate => 6-Pyruvoyltetrahydropterin. 7,8-Dihydroneopterin 3'-triphosphate <=> 6-Pyruvoyltetrahydropterin + Triphosphate (R04286, EC 4.2.3.12). Catalysed by 6-pyruvoyltetrahydropterin/6-carboxytetrahydropterin synthase: PTS (109292974), 109292980.
6. 6-Pyruvoyltetrahydropterin => Tetrahydrobiopterin. Tetrahydrobiopterin + 2 NADP+ <=> 6-Pyruvoyltetrahydropterin + 2 NADPH + 2 H+ (R08208, EC 1.1.1.153). Catalysed by sepiapterin reductase: SPR (109303592).

Reaction sequence 2:
1. GTP => (8S)-3',8-Cyclo-7,8-dihydroguanosine 5'-triphosphate. GTP + S-Adenosyl-L-methionine + Reduced acceptor <=> (8S)-3',8-Cyclo-7,8-dihydroguanosine 5'-triphosphate + 5'-Deoxyadenosine + L-Methionine + Acceptor (R09394, EC 4.1.99.22). Catalysed by GTP 3',8-cyclase / cyclic pyranopterin monophosphate synthase: MOCS1 (109304566).
2. (8S)-3',8-Cyclo-7,8-dihydroguanosine 5'-triphosphate => Precursor Z. (8S)-3',8-Cyclo-7,8-dihydroguanosine 5'-triphosphate + H2O <=> Precursor Z + Diphosphate (R11372, EC 4.6.1.17). Catalysed by GTP 3',8-cyclase / cyclic pyranopterin monophosphate synthase: MOCS1.
3. Precursor Z => Molybdopterin. Precursor Z + 2 Thiocarboxy-[sulfur-carrier protein] <=> Molybdopterin + 2 Sulfur-carrier protein (R09395, EC 2.8.1.12). Catalysed by molybdopterin synthase catalytic subunit: MOCS2 (109297828).
4. Molybdopterin => Adenylated molybdopterin. ATP + Molybdopterin <=> Diphosphate + Adenylated molybdopterin (R09726, EC 2.7.7.75). Catalysed by gephyrin: GPHN (109298873).
5. Adenylated molybdopterin => Molybdoenzyme molybdenum cofactor. Adenylated molybdopterin + Molybdate <=> Molybdoenzyme molybdenum cofactor + AMP + H2O (R09735, EC 2.10.1.1). Catalysed by gephyrin: GPHN.

Reaction sequence 3 (genes listed for only part of it):
1. GTP => Formamidopyrimidine nucleoside triphosphate. Reaction R00428 (109296767, GCH1), as in step 1 of reaction sequence 1.
2. Formamidopyrimidine nucleoside triphosphate => 2,5-Diaminopyrimidine nucleoside triphosphate. Reaction R05046 (109296767, GCH1), as in step 2 of reaction sequence 1.
3. 2,5-Diaminopyrimidine nucleoside triphosphate => 2,5-Diamino-6-(5'-triphosphoryl-3',4'-trihydroxy-2'-oxopentyl)-amino-4-oxopyrimidine. Reaction R05048 (109296767, GCH1), as in step 3 of reaction sequence 1.
4. 2,5-Diamino-6-(5'-triphosphoryl-3',4'-trihydroxy-2'-oxopentyl)-amino-4-oxopyrimidine => 7,8-Dihydroneopterin 3'-triphosphate. Reaction R04639 (109296767, GCH1), as in step 4 of reaction sequence 1.
5. 7,8-Dihydroneopterin 3'-triphosphate => Dihydroneopterin phosphate. Reaction R04638. No gene is listed for this step.
6. Dihydroneopterin phosphate => 7,8-Dihydroneopterin. Reaction R04621. No gene is listed for this step.
* Alternative to steps 5-6: 7,8-Dihydroneopterin 3'-triphosphate => 7,8-Dihydroneopterin. 7,8-Dihydroneopterin 3'-triphosphate + 3 H2O <=> 7,8-Dihydroneopterin + 3 Orthophosphate (R04620, EC 3.1.3.1). Catalysed by alkaline phosphatase: ALPI (109287762), 109288068, ALPL (109293863).
7. 7,8-Dihydroneopterin => 6-(Hydroxymethyl)-7,8-dihydropterin. Reaction R03504. No gene is listed for this step.
8. 6-(Hydroxymethyl)-7,8-dihydropterin => 6-Hydroxymethyl-7,8-dihydropterin diphosphate. Reaction R03503. No gene is listed for this step.
9. From the product of step 7: 6-(Hydroxymethyl)-7,8-dihydropterin => Dihydropteroate. Reaction R03066. No gene is listed for this step.
10. From the product of step 8: 6-Hydroxymethyl-7,8-dihydropterin diphosphate => Dihydropteroate. Reaction R03067. No gene is listed for this step.
11. Dihydropteroate => Dihydrofolate. ATP + Dihydropteroate + L-Glutamate <=> ADP + Orthophosphate + Dihydrofolate (R02237, EC 6.3.2.17). Catalysed by folylpolyglutamate synthase: FPGS (109292904).
12. Dihydrofolate <=> Tetrahydrofolate. Tetrahydrofolate + NAD+ <=> Dihydrofolate + NADH + H+ (R00936, EC 1.5.1.3). Catalysed by dihydrofolate reductase: DHFR (109297281). Alternatively: Tetrahydrofolate + NADP+ <=> Dihydrofolate + NADPH + H+ (R00939, EC 1.5.1.3). Catalysed by dihydrofolate reductase: DHFR.

Further reactions:
* 7,8-Dihydroneopterin 3'-triphosphate => 6-Carboxy-5,6,7,8-tetrahydropterin. 7,8-Dihydroneopterin 3'-triphosphate + H2O <=> 6-Carboxy-5,6,7,8-tetrahydropterin + Acetaldehyde + Triphosphate (R09959, EC 4.1.2.50). Catalysed by 6-pyruvoyltetrahydropterin/6-carboxytetrahydropterin synthase: PTS, 109292980.
* Dihydrofolate <=> Folate. Dihydrofolate + NAD+ <=> Folate + NADH + H+ (R02235, EC 1.5.1.3). Catalysed by dihydrofolate reductase: DHFR.
* Folate => Tetrahydrofolate. Tetrahydrofolate + 2 NAD+ <=> Folate + 2 NADH + 2 H+ (R00937, EC 1.5.1.3). Catalysed by dihydrofolate reductase: DHFR.
* Tetrahydrofolate <=> THF-L-glutamate. ATP + Tetrahydrofolate + L-Glutamate <=> ADP + Orthophosphate + THF-L-glutamate (R00942, EC 6.3.2.17). Catalysed by folylpolyglutamate synthase: FPGS.
* Folate => Tetrahydrofolate. Tetrahydrofolate + 2 NADP+ <=> Folate + 2 NADPH + 2 H+ (R00940, EC 1.5.1.3). Catalysed by dihydrofolate reductase: DHFR.
* Dihydrofolate <=> Folate. Dihydrofolate + NADP+ <=> Folate + NADPH + H+ (R02236, EC 1.5.1.3). Catalysed by dihydrofolate reductase: DHFR.
* 6-Pyruvoyltetrahydropterin => 6-Lactoyl-5,6,7,8-tetrahydropterin. 6-Lactoyl-5,6,7,8-tetrahydropterin + NADP+ <=> 6-Pyruvoyltetrahydropterin + NADPH + H+ (R04285, EC 1.1.1.184, 1.1.1.21). Catalysed by aldehyde reductase: 109296252, 109296257; carbonyl reductase 1: 109302951.
* 6-Lactoyl-5,6,7,8-tetrahydropterin => Tetrahydrobiopterin. Tetrahydrobiopterin + NADP+ <=> 6-Lactoyl-5,6,7,8-tetrahydropterin + NADPH + H+ (R01813, EC 1.1.1.153). Catalysed by sepiapterin reductase: SPR.
* Tetrahydrobiopterin => 4a-Hydroxytetrahydrobiopterin. L-Phenylalanine + Tetrahydrobiopterin + Oxygen <=> L-Tyrosine + 4a-Hydroxytetrahydrobiopterin (R07211, EC 1.14.16.1). Catalysed by phenylalanine-4-hydroxylase: PAH (109296126).
* 4a-Hydroxytetrahydrobiopterin => Dihydrobiopterin. 4a-Hydroxytetrahydrobiopterin <=> Dihydrobiopterin + H2O (R04734, EC 4.2.1.96). Catalysed by 4a-hydroxytetrahydrobiopterin dehydratase: PCBD1 (109290971).
* Dihydrobiopterin <=> Tetrahydrobiopterin. Dihydrobiopterin + NADH + H+ <=> Tetrahydrobiopterin + NAD+ (R01793, EC 1.5.1.34). Catalysed by dihydropteridine reductase: QDPR (109304021).
* Tetrahydrobiopterin => 4a-Hydroxytetrahydrobiopterin. L-Tyrosine + Tetrahydrobiopterin + Oxygen <=> 3,4-Dihydroxy-L-phenylalanine + 4a-Hydroxytetrahydrobiopterin (R07212, EC 1.14.16.2). Catalysed by tyrosine 3-monooxygenase: 109296410, TH (109299169).
* Tetrahydrobiopterin => 4a-Hydroxytetrahydrobiopterin. L-Tryptophan + Tetrahydrobiopterin + Oxygen <=> 5-Hydroxy-L-tryptophan + 4a-Hydroxytetrahydrobiopterin (R07213, EC 1.14.16.4). Catalysed by tryptophan 5-monooxygenase: TPH2 (109297011), TPH1 (109299139).
* Dihydrobiopterin <=> Tetrahydrobiopterin. Dihydrobiopterin + NADPH + H+ <=> Tetrahydrobiopterin + NADP+ (R01794, EC 1.5.1.34). Catalysed by dihydropteridine reductase: QDPR.
* 7,8-Dihydrobiopterin => Tetrahydrobiopterin. Tetrahydrobiopterin + NADP+ <=> 7,8-Dihydrobiopterin + NADPH + H+ (R11765, EC 1.5.1.3). Catalysed by dihydrofolate reductase: DHFR.
* Sepiapterin => 7,8-Dihydrobiopterin. 7,8-Dihydrobiopterin + NADP+ <=> Sepiapterin + NADPH + H+ (R02975, EC 1.1.1.153, 1.1.1.184). Catalysed by sepiapterin reductase: SPR; carbonyl reductase 1: 109302951.
* 6-Pyruvoyltetrahydropterin => 6-(1'-Hydroxy-2'-oxopropyl)-tetrahydropterin. 6-(1'-Hydroxy-2'-oxopropyl)-tetrahydropterin + NADP+ <=> 6-Pyruvoyltetrahydropterin + NADPH + H+ (R11763, EC 1.1.1.153). Catalysed by sepiapterin reductase: SPR.
* 6-(1'-Hydroxy-2'-oxopropyl)-tetrahydropterin => Tetrahydrobiopterin. Tetrahydrobiopterin + NADP+ <=> 6-(1'-Hydroxy-2'-oxopropyl)-tetrahydropterin + NADPH + H+ (R11764, EC 1.1.1.21). Catalysed by aldehyde reductase: 109296252, 109296257.
* Molybdoenzyme molybdenum cofactor => Thio-molybdenum cofactor. Molybdoenzyme molybdenum cofactor + L-Cysteine + Reduced acceptor + H+ <=> Thio-molybdenum cofactor + L-Alanine + H2O + Acceptor (R11583, EC 2.8.1.9). Catalysed by molybdenum cofactor sulfurtransferase: MOCOS (109291971).
* THF-polyglutamate <=> THF-polyglutamate. ATP + THF-polyglutamate(n) + L-Glutamate <=> ADP + Orthophosphate + THF-polyglutamate(n+1) (R04241, EC 6.3.2.17). Catalysed by folylpolyglutamate synthase: FPGS.
* THF-polyglutamate => Tetrahydrofolate. THF-polyglutamate + (n-1) H2O <=> Tetrahydrofolate + (n-1) L-Glutamate (R04242, EC 3.4.19.9). Catalysed by gamma-glutamyl hydrolase: GGH (109304918).

This pathway is Folate biosynthesis - Gavialis gangeticus (Gharial).
KEGG pathway ggn00790
Class: Metabolism > Metabolism of cofactors and vitamins

Modules complete in this genome:
* Tetrahydrobiopterin biosynthesis, GTP => BH4 (M00842)
* Molybdenum cofactor biosynthesis, GTP => molybdenum cofactor (M00880)
